MapMan bin: Cellular respiration > oxidative phosphorylation > cytochrome c reductase complex > peptidase component MPP heterodimer
Species: Punica granatum
Database: MapMan bin assignment (PLAZA 5.0)
Identifier: 2.4.3.3
Parent bin: Cellular respiration > oxidative phosphorylation > cytochrome c reductase complex
Child terms with annotated genes: Cellular respiration > oxidative phosphorylation > cytochrome c reductase complex > peptidase component MPP heterodimer > subunit alpha (2); Cellular respiration > oxidative phosphorylation > cytochrome c reductase complex > peptidase component MPP heterodimer > subunit beta (1)

Cellular respiration > oxidative phosphorylation > cytochrome c reductase complex > peptidase component MPP heterodimer > subunit alpha (2):
- PGR102G0054
- PGR142G2267

Cellular respiration > oxidative phosphorylation > cytochrome c reductase complex > peptidase component MPP heterodimer > subunit beta (1):
- PGR102G1979
